Protein lipoylation via endogenous pathway in Arthrobotrys flagrans

Class: Protein modification. Proteins placed by automatic annotation (unreviewed entries).

Sub-pathway: protein N(6)-(lipoyl)lysine from octanoyl-[acyl-carrier-protein]
Step 2 of 2: lipoyl synthase (EC 2.8.1.8). Genes: DFL_001100 (A0A437AG67)
  [[Fe-S] cluster scaffold protein carrying a second [4Fe-4S](2+) cluster] + N(6)-octanoyl-L-lysyl-[protein] + 2 oxidized [2Fe-2S]-[ferredoxin] + 2 S-adenosyl-L-methionine + 4 H(+) = [[Fe-S] cluster scaffold protein] + N(6)-[(R)-dihydrolipoyl]-L-lysyl-[protein] + 4 Fe(3+) + 2 hydrogen sulfide + 2 5'-deoxyadenosine + 2 L-methionine + 2 reduced [2Fe-2S]-[ferredoxin] [RHEA:16585]

Not placed at a step:
Other members. Genes: DFL_001184 (A0A437AGM0)
